Phospholipid metabolism in Microbacterium oxydans

Class: Lipid metabolism. Proteins placed by automatic annotation (unreviewed entries).

Other members. Genes: pgsA2 (RS83_03248, A0A0F0L680)
